Guanine degradation in Swaminathania salitolerans

Class: Purine metabolism. Proteins placed by automatic annotation (unreviewed entries).

Sub-pathway: xanthine from guanine
Step 1 of 1: guanine deaminase (EC 3.5.4.3). Genes: guaD (SSA02_13850, A0A511BQ76)
  guanine + H2O + H(+) = xanthine + NH4(+) [RHEA:14665]
